Ligases: forming carbon-oxygen bonds (EC 6.1) in the metabolic network seed_Seed224326_1 of Borreliella burgdorferi (strain ATCC 35210 / DSM 4680 / CIP 102532 / B31) (Borrelia burgdorferi)

- L-glutamate:tRNA(Glu) ligase (AMP-forming) (rxn06937): ATP + L-glutamate + a tRNAglu => diphosphate + AMP + L-Glutamyl-tRNA-Glu [cytoplasm]. Genes: peg.756. EC 6.1.1.17, 6.1.1.24
